Taurine and hypotaurine metabolism - Brucella pseudintermedia
KEGG pathway bpsn00430
Organism: Brucella pseudintermedia (Prokaryotes > Bacteria > Alphaproteobacteria > Brucella)
The steps and any description are KEGG's general ones. This genome's genes are matched to them by orthology.
Class: Metabolism > Metabolism of other amino acids

Reactions
- Acetyl phosphate <=> Acetate. ATP + Acetate <=> ADP + Acetyl phosphate (R00315, EC 2.7.2.1). Catalysed by acetate kinase: NIK97_18695.
- L-Glutamate => 2-Oxoglutarate. L-Glutamate + NAD+ + H2O <=> 2-Oxoglutarate + Ammonia + NADH + H+ (R00243, EC 1.4.1.2). Catalysed by glutamate dehydrogenase: NIK97_07645.
- Taurine => 5-L-Glutamyl-taurine. (5-L-Glutamyl)-peptide + Taurine <=> Peptide + 5-L-Glutamyl-taurine (R01687, EC 2.3.2.2). Catalysed by gamma-glutamyltranspeptidase / glutathione hydrolase: ggt (NIK97_16290).

Compounds on the reference map, across all species
Pyruvate; Acetyl-CoA; L-Glutamate; 2-Oxoglutarate; Acetate; L-Alanine; Acetaldehyde; Sulfite; L-Cysteine; Acetyl phosphate; Taurine; L-Cysteate; Hypotaurine; Sulfoacetaldehyde; 3-Sulfino-L-alanine; Cysteamine; Taurocyamine; N-Phosphotaurocyamine; Taurocholate; 2-Hydroxyethanesulfonate; 5-L-Glutamyl-taurine; Aminoacetaldehyde; Sulfoacetate; Sulfoacetyl-CoA

Related pathways
- Cysteine and methionine metabolism; Cyanoamino acid metabolism; Glutathione metabolism; Pyruvate metabolism; Sulfur metabolism
